Pathway: Viral protein interaction with cytokine and cytokine receptor - Cricetulus griseus (Chinese hamster)
KEGG pathway cge04061
Organism: Cricetulus griseus (Chinese hamster) (Eukaryotes > Animals > Mammals > Rodents)
The steps and any description are KEGG's general ones. This genome's genes are matched to them by orthology.
Class: Environmental Information Processing > Signaling molecules and interaction

Viruses have evolved diverse mechanisms to evade detection and destruction by the immune system, including copying and repurposing host cytokine and cytokine receptor genes. Viral cytokines and cytokine receptors, together with a group of structurally unique, soluble, cytokine-binding or cytokine receptor-binding proteins, represent the three major molecular strategies for subversion and modulation of the host cytokine networks mainly in large DNA viruses. Viral cytokines and cytokine receptor homologs, including other binding proteins, may activate or inhibit cytokine signaling and possibly affect different aspects of immunity.

## Interactions and regulation (reference wiring, genes placed by orthology)
- Ccl5 group (Ccl5, Ccl16, 100770184 [CCL3], 100772379 [CCL15_23], 100769898 [CCL6], 100763261 [CCL7]) activates 100761586 [CCR1]/100761868 [CCR1].
- Ccl24 group (Ccl5, Ccl24, Ccl26, Ccl27, Ccl28, 100772379 [CCL15_23], 100763261 [CCL7], 100769898 [CCL6], 100763547 [CCL11]) activates Ccr3.
- Ccl20 activates Ccr6.
- Ccl1 activates Ccr8.
- Cxcl1/Cxcl3/100759933 [CXCL5_6] activates 100769459 [CXCR1].
- Cxcl12 activates Cxcr4/Ackr3.
- Il10 activates Il10ra.
- Tnf activates Tnfrsf1a and Tnfrsf1b.
- Lta activates Tnfrsf1a, Ltbr, Tnfrsf1b and Tnfrsf14.
- Tnfsf14 activates Ltbr and Tnfrsf14.
- Ccl17/Ccl22/Ccl5 activates Ccr4.
- Cxcl1 group (Cxcl1, Cxcl3, 100759933 [CXCL5_6], 100757920 [PPBP]) activates Cxcr2.
- Il6 activates Il6r.
- Ccl27 group (Ccl27, 100769898 [CCL6], 100763261 [CCL7], 100763833 [CCL2], 100764122 [CCL2]) activates 100762449 [CCR2].
- Ccl25 activates Ccr9/Ackr4.
- Il2 activates the complex of Il2rg + 113832088 [IL2RB] + Il2ra and the complex of Il2rg + 113832088 [IL2RB].
- Tnfsf10 activates 100770489 [TNFRSF10A_B].
- Ccl5/100770184 [CCL3]/100770471 [CCL4] activates 100762740 [CCR5].
- Ccl27/Ccl28 activates Ccr10.
- Cxcl9 group (Cxcl9, Cxcl10, Cxcl11, Cxcl13, 100758214 [PF4]) activates Cxcr3.
- Cxcl13 activates Cxcr5.
- 100766107 [XCL] activates Xcr1.
- Il18/113836461 [IL37] activates the complex of Il18rap + Il18r1.
- Ccl19/Ccl21 activates Ackr4/Ccr7.
- Cx3cl1 activates Cx3cr1.
- Il19/Il20/Il24 activates the complex of Il20rb + Il20ra.
- Il34 activates Csf1r.
- Csf1 activates Csf1r.
- Il20/Il24 activates the complex of Il20rb + Il22ra1.

## Genes
- Tnf (100764780): tumor necrosis factor isoform X1 [K03156]
- Tnfrsf1a (100765017): tumor necrosis factor receptor superfamily member 1A isoform X2 [K03158]
- Ltbr (100751411): tumor necrosis factor receptor superfamily member 3 isoform X1 [K03159]
- 100769459: C-X-C chemokine receptor type 1 [K04175]
- 100761586: C-C chemokine receptor type 1 [K04176]
- 100761868: C-C chemokine receptor 1-like protein 1 [K04176]
- 100762449: C-C chemokine receptor type 2 [K04177]
- Ccr3 (100762154): C-C chemokine receptor type 3 [K04178]
- Ccr4 (100770515): C-C chemokine receptor type 4 [K04179]
- 100762740: C-C chemokine receptor type 5 [K04180]
- Ccr6 (100756572): C-C chemokine receptor type 6 [K04181]
- Ccr7 (100773169): C-C chemokine receptor type 7 [K04182]
- Ccr8 (100753346): C-C chemokine receptor type 8 [K04183]
- Ccr9 (100763320): C-C chemokine receptor type 9 isoform X2 [K04184]
- Ccr10 (100760302): C-C chemokine receptor type 10 isoform X1 [K04185]
- Ackr4 (100762778): atypical chemokine receptor 4 [K04186]
- Cxcr3 (100769241): C-X-C chemokine receptor type 3 [K04188]
- Cxcr4 (100767733): C-X-C chemokine receptor type 4 isoform X1 [K04189]
- Cxcr5 (100770604): C-X-C chemokine receptor type 5 [K04190]
- Cx3cr1 (100753050): CX3C chemokine receptor 1 [K04192]
- Xcr1 (100761002): chemokine XC receptor 1 [K04193]
- Ackr3 (100774656): atypical chemokine receptor 3 [K04304]
- Tnfsf10 (100754968): tumor necrosis factor ligand superfamily member 10 [K04721]
- 100770489: tumor necrosis factor receptor superfamily member 10B [K04722]
- Cxcr2 (100755640): C-X-C chemokine receptor type 2 [K05050]
- Il6r (100750971): interleukin-6 receptor subunit alpha isoform X3 [K05055]
- Il6st (100767181): interleukin-6 receptor subunit beta isoform X1 [K05060]
- Il2ra (100764797): interleukin-2 receptor subunit alpha [K05068]
- 113832088: interleukin-2 receptor subunit beta-like isoform X2 [K05069]
- Il2rg (100756284): cytokine receptor common subunit gamma [K05070]
- Csf1r (100763221): macrophage colony-stimulating factor 1 receptor [K05090; EC 2.7.10.1]
- Il10ra (100762009): interleukin-10 receptor subunit alpha isoform X2 [K05134]
- Il20ra (100751800): interleukin-20 receptor subunit alpha [K05136]
- Il20rb (100772546): interleukin-20 receptor subunit beta [K05137]
- Il22ra1 (100756546): interleukin-22 receptor subunit alpha-1 isoform X2 [K05138]
- Tnfrsf1b (100774542): tumor necrosis factor receptor superfamily member 1B isoform X2 [K05141]
- Tnfrsf14 (100769343): tumor necrosis factor receptor superfamily member 14 [K05152]
- Il18r1 (100758160): interleukin-18 receptor 1 [K05173]
- Il18rap (100757868): interleukin-18 receptor accessory protein [K05174]
- Il6 (100689186): interleukin-6 [K05405]
- 100758214: platelet factor 4-like isoform X1 [K05407]
- 100770184: C-C motif chemokine 3 [K05408]
- Cxcl9 (100770763): C-X-C motif chemokine 9 [K05416]
- Il2 (100755773): interleukin-2 [K05429]
- Il10 (100759320): interleukin-10 isoform X1 [K05443]
- Il19 (100774163): interleukin-19 isoform X1 [K05444]
- Csf1 (100767142): macrophage colony-stimulating factor 1 isoform X1 [K05453]
- Lta (100765068): lymphotoxin-alpha [K05468]
- Tnfsf14 (100763671): tumor necrosis factor ligand superfamily member 14 [K05477]
- Il18 (100750469): interleukin-18 isoform X1 [K05482]
- 113836461: interleukin-37-like [K05485]
- Cxcl1 (100689059): growth-regulated alpha protein precursor [K05505]
- Cxcl3 (100689100): C-X-C motif chemokine 3 precursor [K05505]
- 100759933: C-X-C motif chemokine 5 [K05506]
- 100766107: lymphotactin [K05507]
- Cx3cl1 (100760591): fractalkine [K05508]
- 100763261: C-C motif chemokine 7 [K05509]
- 100769898: C-C motif chemokine 6-like [K05510]
- 100772379: C-C motif chemokine 6-like [K05511]
- Ccl19 (100751942): C-C motif chemokine 19 [K05512]
- Ccl28 (100765151): C-C motif chemokine 28 [K05513]
- Ccl1 (103159565): C-C motif chemokine 1 [K05514]
- 100757920: permeability factor 2 [K10029]
- Cxcl12 (100759082): stromal cell-derived factor 1 isoform X2 [K10031]
- Cxcl13 (100773550): C-X-C motif chemokine 13 [K10032]
- Cxcl14 (100754406): C-X-C motif chemokine 14 isoform X2 [K10033]
- Ccl5 (100773745): C-C motif chemokine 5 [K12499]
- Cxcl10 (100770195): C-X-C motif chemokine 10 [K12671]
- Cxcl11 (100771051): C-X-C motif chemokine 11 [K12672]
- 100770471: C-C motif chemokine 4 isoform X1 [K12964]
- Ccl25 (100758484): C-C motif chemokine 25 [K13072]
- 100763833: C-C motif chemokine 2 [K14624]
- 100764122: C-C motif chemokine 12-like [K14624]
- Ccl20 (100756991): C-C motif chemokine 20 isoform X1 [K14625]
- Ccl21 (100770444): C-C motif chemokine 21 isoform X2 [K16062]
- 100763547: eotaxin [K16597]
- Ccl27 (100770725): C-C motif chemokine 27 isoform X2 [K16598]
- Ccl17 (100764062): C-C motif chemokine 17 [K21083]
- Ccl16 (100751682): LOW QUALITY PROTEIN: C-C motif chemokine 16 isoform X2 [K21093]
- Ccl22 (100760298): C-C motif chemokine 22 [K21095]
- Ccl26 (103161431): C-C motif chemokine 26 [K21096]
- Ccl24 (100762320): C-C motif chemokine 24 [K21097]
- Il34 (100753324): interleukin-34 isoform X1 [K22633]
- Il20 (100770693): interleukin-20 [K22667]
- Il24 (100773869): interleukin-24 [K22668]
